Organism: Sphenodon punctatus. Proteins placed by automatic annotation (unreviewed entries).

Sub-pathway: glutathione from L-cysteine and L-glutamate
Step 1 of 2: glutamate--cysteine ligase (EC 6.3.2.2). Genes: ENSSPUG00000002793.1 (A0A8D0GA96), ENSSPUG00000002784.1 (A0A8D0GBN1)
  L-cysteine + L-glutamate + ATP = gamma-L-glutamyl-L-cysteine + ADP + phosphate + H(+) [RHEA:13285]
Step 2 of 2: glutathione synthase (EC 6.3.2.3). Genes: ENSSPUG00000000936.1 (A0A8D0L1R3)
  gamma-L-glutamyl-L-cysteine + glycine + ATP = glutathione + ADP + phosphate + H(+) [RHEA:13557]

Not placed at a step:
Other members. Genes: ENSSPUG00000002445.1 (A0A8D0G4K6)

Pathway: glutathione biosynthesis (sulfur metabolism) in Sphenodon punctatus.
